Organism: Amycolatopsis sulphurea. Proteins placed by automatic annotation (unreviewed entries).

Sub-pathway: IMP from 5-formamido-1-(5-phospho-D-ribosyl)imidazole-4-carboxamide
Step 1 of 1: IMP cyclohydrolase (EC 3.5.4.10); phosphoribosylaminoimidazolecarboxamide formyltransferase (EC 2.1.2.3). Genes: purH (ATK36_2568, A0A2A9F991)
  IMP + H2O = 5-formamido-1-(5-phospho-D-ribosyl)imidazole-4-carboxamide [RHEA:18445]
  (6R)-10-formyltetrahydrofolate + 5-amino-1-(5-phospho-beta-D-ribosyl)imidazole-4-carboxamide = 5-formamido-1-(5-phospho-D-ribosyl)imidazole-4-carboxamide + (6S)-5,6,7,8-tetrahydrofolate [RHEA:22192]

Sub-pathway: N(1)-(5-phospho-D-ribosyl)glycinamide from 5-phospho-alpha-D-ribose 1-diphosphate
Step 1 of 2: amidophosphoribosyltransferase (EC 2.4.2.14). Genes: purF (ATK36_3695, A0A2A9FDV1)
  5-phospho-beta-D-ribosylamine + L-glutamate + diphosphate = 5-phospho-alpha-D-ribose 1-diphosphate + L-glutamine + H2O [RHEA:14905]
Step 2 of 2: phosphoribosylamine--glycine ligase (EC 6.3.4.13). Genes: purD (ATK36_3645, A0A2A9FCN4)
  5-phospho-beta-D-ribosylamine + glycine + ATP = N(1)-(5-phospho-beta-D-ribosyl)glycinamide + ADP + phosphate + H(+) [RHEA:17453]

Sub-pathway: N(2)-formyl-N(1)-(5-phospho-D-ribosyl)glycinamide from N(1)-(5-phospho-D-ribosyl)glycinamide (10-formyl THF route)
Step 1 of 1: phosphoribosylglycinamide formyltransferase 1 (EC 2.1.2.2). Genes: purN (ATK36_2569, A0A2A9F857)
  N(1)-(5-phospho-beta-D-ribosyl)glycinamide + (6R)-10-formyltetrahydrofolate = N(2)-formyl-N(1)-(5-phospho-beta-D-ribosyl)glycinamide + (6S)-5,6,7,8-tetrahydrofolate + H(+) [RHEA:15053]

Sub-pathway: 5-amino-1-(5-phospho-D-ribosyl)imidazole from N(2)-formyl-N(1)-(5-phospho-D-ribosyl)glycinamide
Step 1 of 2: phosphoribosylformylglycinamidine synthase (EC 6.3.5.3). Genes: purL (ATK36_3683, A0A2A9FB55), purS (ATK36_3679, A0A2A9FDL3)
  N(2)-formyl-N(1)-(5-phospho-beta-D-ribosyl)glycinamide + L-glutamine + ATP + H2O = 2-formamido-N(1)-(5-O-phospho-beta-D-ribosyl)acetamidine + L-glutamate + ADP + phosphate + H(+) [RHEA:17129]
Step 1 of 2: phosphoribosylformylglycinamidine synthase (EC 6.3.5.3); glutaminase (EC 3.5.1.2). Genes: purQ (ATK36_3680, A0A2A9FCU4)
  N(2)-formyl-N(1)-(5-phospho-beta-D-ribosyl)glycinamide + L-glutamine + ATP + H2O = 2-formamido-N(1)-(5-O-phospho-beta-D-ribosyl)acetamidine + L-glutamate + ADP + phosphate + H(+) [RHEA:17129]
  L-glutamine + H2O = L-glutamate + NH4(+) [RHEA:15889]
Step 2 of 2: phosphoribosylformylglycinamidine cyclo-ligase (EC 6.3.3.1). Genes: purM (ATK36_3696, A0A2A9FCT5)
  2-formamido-N(1)-(5-O-phospho-beta-D-ribosyl)acetamidine + ATP = 5-amino-1-(5-phospho-beta-D-ribosyl)imidazole + ADP + phosphate + H(+) [RHEA:23032]

Sub-pathway: 5-amino-1-(5-phospho-D-ribosyl)imidazole-4-carboxylate from 5-amino-1-(5-phospho-D-ribosyl)imidazole (N5-CAIR route)
Step 1 of 2: 5-(carboxyamino)imidazole ribonucleotide synthase (EC 6.3.4.18). Genes: purK (ATK36_2422, A0A2A9FA17)
  5-amino-1-(5-phospho-beta-D-ribosyl)imidazole + hydrogencarbonate + ATP = 5-carboxyamino-1-(5-phospho-D-ribosyl)imidazole + ADP + phosphate + 2 H(+) [RHEA:19317]
Step 2 of 2: 5-(carboxyamino)imidazole ribonucleotide mutase (EC 5.4.99.18). Genes: purE (ATK36_2421, A0A2A9F9E8)
  5-carboxyamino-1-(5-phospho-D-ribosyl)imidazole + H(+) = 5-amino-1-(5-phospho-D-ribosyl)imidazole-4-carboxylate [RHEA:13193]

Sub-pathway: 5-amino-1-(5-phospho-D-ribosyl)imidazole-4-carboxamide from 5-amino-1-(5-phospho-D-ribosyl)imidazole-4-carboxylate
Step 1 of 2: phosphoribosylaminoimidazolesuccinocarboxamide synthase (EC 6.3.2.6). Genes: purC (ATK36_3670, A0A2A9FCT4)
  5-amino-1-(5-phospho-D-ribosyl)imidazole-4-carboxylate + L-aspartate + ATP = (2S)-2-[5-amino-1-(5-phospho-beta-D-ribosyl)imidazole-4-carboxamido]succinate + ADP + phosphate + 2 H(+) [RHEA:22628]
Step 2 of 2: adenylosuccinate lyase (EC 4.3.2.2). Genes: ATK36_3663 (A0A2A9FB35)
  (2S)-2-[5-amino-1-(5-phospho-beta-D-ribosyl)imidazole-4-carboxamido]succinate = 5-amino-1-(5-phospho-beta-D-ribosyl)imidazole-4-carboxamide + fumarate [RHEA:23920]
  N(6)-(1,2-dicarboxyethyl)-AMP = fumarate + AMP [RHEA:16853]

Sub-pathway: formate from 10-formyl-5,6,7,8-tetrahydrofolate
Step 1 of 1: formyltetrahydrofolate deformylase (EC 3.5.1.10). Genes: purU (ATK36_2885, A0A2A9FBF7), purU (ATK36_0950, A0A2A9G405)
  (6R)-10-formyltetrahydrofolate + H2O = (6S)-5,6,7,8-tetrahydrofolate + formate + H(+) [RHEA:19833]

Pathway: IMP biosynthesis via de novo pathway (purine metabolism) in Amycolatopsis sulphurea.
